# Multi-process regulation > Programmed Cell Death (PCD) system > PCD suppressor (BON)

Organism: Digitaria exilis
Source: MapMan bin assignment (PLAZA 5.0)

Genes assigned to this bin (4):
Dexi1A01G0015280 Dexi1B01G0014360 Dexi3A01G0025820 Dexi3B01G0026460

Identifier: 27.2.5
Parent bin: Multi-process regulation > Programmed Cell Death (PCD) system
